AGORA2 Lachnospiraceae nov ERR1022351: Glycerophospholipid metabolism (part 2 of 2)
Organism: Lachnospiraceae nov ERR1022351
164 reactions and 23 genes.
Reactions are grouped by the subsystem they have in other AGORA2 strains.

87. anteisopentadecanoyl-CDPdiacylglycerol-serine O-phosphatidyltransferase, EC 2.7.8.8
   CDP-1,2-dianteisopentadecanoylglycerol (12-methyl-tetradecanoyl, anteiso-C15) + L-serine → CMP + H+ + Phosphatidylserine (12-methyl-tetradecanoyl, anteiso-C15)  (cytoplasm)
   Genes: ERR1022351.contigs.RAST.CDS.636

88. anteisopentadecanoyl-phosphatidylserine decarboxylase, EC 4.1.1.65
   H+ + Phosphatidylserine (12-methyl-tetradecanoyl, anteiso-C15) → CO2 + Phosphatidylethanolamine (12-methyl-tetradecanoyl, anteiso-C15)  (cytoplasm)
   Genes: ERR1022351.contigs.RAST.CDS.637

89. anteisoheptadecanoyl-glycerol-3-phosphate O-acyltransferase, EC 2.3.1.15
   fa12coa,Anteiso-C17:0 CoA Anteisoheptadecanoyl-CoA + Glycerol 3-phosphate → 1-anteisoheptadecanoyl-sn-glycerol 3-phosphate (14-methyl-hexadecanoyl, anteiso-C17) + CoA  (cytoplasm)
   Genes: ERR1022351.contigs.RAST.CDS.2085 and ERR1022351.contigs.RAST.CDS.1996

90. anteisoheptadecanoyl-1-acylglycerol-3-phosphate O-acyltransferase, EC 2.3.1.51
   1-anteisoheptadecanoyl-sn-glycerol 3-phosphate (14-methyl-hexadecanoyl, anteiso-C17) + fa12coa,Anteiso-C17:0 CoA Anteisoheptadecanoyl-CoA → CoA + 1,2-dianteisoheptadecanoyl-sn-glycerol 3-phosphate (14-methyl-hexadecanoyl, anteiso-C17)  (cytoplasm)
   Genes: ERR1022351.contigs.RAST.CDS.2127

91. anteisoheptadecanoyl-phosphatidate cytidylyltransferase, EC 2.7.7.41
   CTP + H+ + 1,2-dianteisoheptadecanoyl-sn-glycerol 3-phosphate (14-methyl-hexadecanoyl, anteiso-C17) → CDP-1,2-dianteisoheptadecanoylglycerol (14-methyl-hexadecanoyl, anteiso-C17) + Diphosphate  (cytoplasm)
   Genes: ERR1022351.contigs.RAST.CDS.697

92. anteisoheptadecanoyl-CDPdiacylglycerolsn-glycerol-3-phosphate 3-phosphatidyltransferase, EC 2.7.8.5
   CDP-1,2-dianteisoheptadecanoylglycerol (14-methyl-hexadecanoyl, anteiso-C17) + Glycerol 3-phosphate → CMP + H+ + Phosphatidylglycerophosphate (14-methyl-hexadecanoyl, anteiso-C17)  (cytoplasm)
   Genes: ERR1022351.contigs.RAST.CDS.1280 or ERR1022351.contigs.RAST.CDS.3443

93. anteisoheptadecanoyl-Phosphatidylglycerophosphate phosphohydrolase, EC 3.1.3.27
   H2O + Phosphatidylglycerophosphate (14-methyl-hexadecanoyl, anteiso-C17) → Phosphatidylglycerol (14-methyl-hexadecanoyl, anteiso-C17) + phosphate  (cytoplasm)
   Genes: ERR1022351.contigs.RAST.CDS.3190 or ERR1022351.contigs.RAST.CDS.2666

94. anteisoheptadecanoyl-CDPdiacylglycerol-serine O-phosphatidyltransferase, EC 2.7.8.8
   CDP-1,2-dianteisoheptadecanoylglycerol (14-methyl-hexadecanoyl, anteiso-C17) + L-serine → CMP + H+ + Phosphatidylserine (14-methyl-hexadecanoyl, anteiso-C17)  (cytoplasm)
   Genes: ERR1022351.contigs.RAST.CDS.636

95. anteisoheptadecanoyl-phosphatidylserine decarboxylase, EC 4.1.1.65
   H+ + Phosphatidylserine (14-methyl-hexadecanoyl, anteiso-C17) → CO2 + Phosphatidylethanolamine (14-methyl-hexadecanoyl, anteiso-C17)  (cytoplasm)
   Genes: ERR1022351.contigs.RAST.CDS.637

96. isotetradecanoyl-glycerol-3-phosphate O-acyltransferase, EC 2.3.1.15
   Glycerol 3-phosphate + H+ + fa1coa,Iso-C14:0 CoA Isotetradecanoyl-CoA → 1-isotetradecanoyl-sn-glycerol 3-phosphate (12-methyl-tridecanoyl, iso-C14) + CoA  (cytoplasm)
   Genes: ERR1022351.contigs.RAST.CDS.1996 and ERR1022351.contigs.RAST.CDS.2085

97. isotetradecanoyl-1-acylglycerol-3-phosphate O-acyltransferase, EC 2.3.1.51
   1-isotetradecanoyl-sn-glycerol 3-phosphate (12-methyl-tridecanoyl, iso-C14) + fa1coa,Iso-C14:0 CoA Isotetradecanoyl-CoA → CoA + H+ + 1,2-diisotetradecanoyl-sn-glycerol 3-phosphate (12-methyl-tridecanoyl, iso-C14)  (cytoplasm)
   Genes: ERR1022351.contigs.RAST.CDS.2127

98. isotetradecanoyl-phosphatidate cytidylyltransferase, EC 2.7.7.41
   CTP + H+ + 1,2-diisotetradecanoyl-sn-glycerol 3-phosphate (12-methyl-tridecanoyl, iso-C14) → CDP-1,2-diisotetradecanoylglycerol (12-methyl-tridecanoyl, iso-C14) + Diphosphate  (cytoplasm)
   Genes: ERR1022351.contigs.RAST.CDS.697

99. isotetradecanoyl-CDPdiacylglycerolsn-glycerol-3-phosphate 3-phosphatidyltransferase, EC 2.7.8.5
   CDP-1,2-diisotetradecanoylglycerol (12-methyl-tridecanoyl, iso-C14) + Glycerol 3-phosphate → CMP + H+ + Phosphatidylglycerophosphate (12-methyltridecanoyl, iso-C14)  (cytoplasm)
   Genes: ERR1022351.contigs.RAST.CDS.1280 or ERR1022351.contigs.RAST.CDS.3443

100. isotetradecanoyl-Phosphatidylglycerophosphate phosphohydrolase, EC 3.1.3.27
   H2O + Phosphatidylglycerophosphate (12-methyltridecanoyl, iso-C14) → Phosphatidylglycerol (12-methyltridecanoyl, iso-C14) + phosphate  (cytoplasm)
   Genes: ERR1022351.contigs.RAST.CDS.2666 or ERR1022351.contigs.RAST.CDS.3190

101. isotetradecanoyl-CDPdiacylglycerol-serine O-phosphatidyltransferase, EC 2.7.8.8
   CDP-1,2-diisotetradecanoylglycerol (12-methyl-tridecanoyl, iso-C14) + L-serine → CMP + H+ + Phosphatidylserine (12-methyl-tridecanoyl, iso-C14)  (cytoplasm)
   Genes: ERR1022351.contigs.RAST.CDS.636

102. isotetradecanoyl-phosphatidylserine decarboxylase, EC 4.1.1.65
   H+ + Phosphatidylserine (12-methyl-tridecanoyl, iso-C14) → CO2 + Phosphatidylethanolamine (12-methyl-tridecanoyl, iso-C14)  (cytoplasm)
   Genes: ERR1022351.contigs.RAST.CDS.637

103. isopentadecanoyl-glycerol-3-phosphate O-acyltransferase, EC 2.3.1.15
   Glycerol 3-phosphate + H+ + fa3coa,Iso-C15:0 CoA Isopentadecanoyl-CoA → 1-isopentadecanoyl-sn-glycerol 3-phosphate (13-methyl-tetradecanoyl, iso-C15) + CoA  (cytoplasm)
   Genes: ERR1022351.contigs.RAST.CDS.1996 and ERR1022351.contigs.RAST.CDS.2085

104. isopentadecanoyl-1-acylglycerol-3-phosphate O-acyltransferase, EC 2.3.1.51
   1-isopentadecanoyl-sn-glycerol 3-phosphate (13-methyl-tetradecanoyl, iso-C15) + fa3coa,Iso-C15:0 CoA Isopentadecanoyl-CoA → CoA + H+ + 1,2-diisopentadecanoyl-sn-glycerol 3-phosphate (13-methyl-tetradecanoyl, iso-C15)  (cytoplasm)
   Genes: ERR1022351.contigs.RAST.CDS.2127

105. isopentadecanoyl-phosphatidate cytidylyltransferase, EC 2.7.7.41
   CTP + H+ + 1,2-diisopentadecanoyl-sn-glycerol 3-phosphate (13-methyl-tetradecanoyl, iso-C15) → CDP-1,2-diisopentadecanoylglycerol (13-methyl-tetradecanoyl, iso-C15) + Diphosphate  (cytoplasm)
   Genes: ERR1022351.contigs.RAST.CDS.697

106. isopentadecanoyl-CDPdiacylglycerolsn-glycerol-3-phosphate 3-phosphatidyltransferase, EC 2.7.8.5
   CDP-1,2-diisopentadecanoylglycerol (13-methyl-tetradecanoyl, iso-C15) + Glycerol 3-phosphate → CMP + H+ + Phosphatidylglycerophosphate (13-methyltetradecanoyl, iso-C15)  (cytoplasm)
   Genes: ERR1022351.contigs.RAST.CDS.3443 or ERR1022351.contigs.RAST.CDS.1280

107. isopentadecanoyl-Phosphatidylglycerophosphate phosphohydrolase, EC 3.1.3.27
   H2O + Phosphatidylglycerophosphate (13-methyltetradecanoyl, iso-C15) → Phosphatidylglycerol (13-methyltetradecanoyl, iso-C15) + phosphate  (cytoplasm)
   Genes: ERR1022351.contigs.RAST.CDS.2666 or ERR1022351.contigs.RAST.CDS.3190

108. isopentadecanoyl-CDPdiacylglycerol-serine O-phosphatidyltransferase, EC 2.7.8.8
   CDP-1,2-diisopentadecanoylglycerol (13-methyl-tetradecanoyl, iso-C15) + L-serine → CMP + H+ + Phosphatidylserine (13-methyl-tetradecanoyl, iso-C15)  (cytoplasm)
   Genes: ERR1022351.contigs.RAST.CDS.636

109. isopentadecanoyl-phosphatidylserine decarboxylase, EC 4.1.1.65
   H+ + Phosphatidylserine (13-methyl-tetradecanoyl, iso-C15) → CO2 + Phosphatidylethanolamine (13-methyl-tetradecanoyl, iso-C15)  (cytoplasm)
   Genes: ERR1022351.contigs.RAST.CDS.637

110. isohexadecanoyl-glycerol-3-phosphate O-acyltransferase, EC 2.3.1.15
   Glycerol 3-phosphate + H+ + fa6coa,Iso-C16:0 CoA Isohexadecanoyl-CoA → 1-isohexadecanoyl-sn-glycerol 3-phosphate (14-methyl-pentadecanoyl, iso-C16) + CoA  (cytoplasm)
   Genes: ERR1022351.contigs.RAST.CDS.1996 and ERR1022351.contigs.RAST.CDS.2085

111. isohexadecanoyl-1-acylglycerol-3-phosphate O-acyltransferase, EC 2.3.1.51
   1-isohexadecanoyl-sn-glycerol 3-phosphate (14-methyl-pentadecanoyl, iso-C16) + fa6coa,Iso-C16:0 CoA Isohexadecanoyl-CoA → CoA + H+ + 1,2-diisohexadecanoyl-sn-glycerol 3-phosphate (14-methyl-pentadecanoyl, iso-C16)  (cytoplasm)
   Genes: ERR1022351.contigs.RAST.CDS.2127

112. isohexadecanoyl-phosphatidate cytidylyltransferase, EC 2.7.7.41
   CTP + H+ + 1,2-diisohexadecanoyl-sn-glycerol 3-phosphate (14-methyl-pentadecanoyl, iso-C16) → CDP-1,2-diisohexadecanoylglycerol (14-methyl-pentadecanoyl, iso-C16) + Diphosphate  (cytoplasm)
   Genes: ERR1022351.contigs.RAST.CDS.697

113. isohexadecanoyl-CDPdiacylglycerolsn-glycerol-3-phosphate 3-phosphatidyltransferase, EC 2.7.8.5
   CDP-1,2-diisohexadecanoylglycerol (14-methyl-pentadecanoyl, iso-C16) + Glycerol 3-phosphate → CMP + H+ + Phosphatidylglycerophosphate (14-methylpentadecanoyl, iso-C16)  (cytoplasm)
   Genes: ERR1022351.contigs.RAST.CDS.3443 or ERR1022351.contigs.RAST.CDS.1280

114. isohexadecanoyl-Phosphatidylglycerophosphate phosphohydrolase, EC 3.1.3.27
   H2O + Phosphatidylglycerophosphate (14-methylpentadecanoyl, iso-C16) → Phosphatidylglycerol (14-methylpentadecanoyl, iso-C16) + phosphate  (cytoplasm)
   Genes: ERR1022351.contigs.RAST.CDS.3190 or ERR1022351.contigs.RAST.CDS.2666

115. isohexadecanoyl-CDPdiacylglycerol-serine O-phosphatidyltransferase, EC 2.7.8.8
   CDP-1,2-diisohexadecanoylglycerol (14-methyl-pentadecanoyl, iso-C16) + L-serine → CMP + H+ + Phosphatidylserine (14-methyl-pentadecanoyl, iso-C16)  (cytoplasm)
   Genes: ERR1022351.contigs.RAST.CDS.636

116. isohexadecanoyl-phosphatidylserine decarboxylase, EC 4.1.1.65
   H+ + Phosphatidylserine (14-methyl-pentadecanoyl, iso-C16) → CO2 + Phosphatidylethanolamine (14-methyl-pentadecanoyl, iso-C16)  (cytoplasm)
   Genes: ERR1022351.contigs.RAST.CDS.637

117. isoheptadecanoyl-glycerol-3-phosphate O-acyltransferase, EC 2.3.1.15
   Glycerol 3-phosphate + fa11coa, Iso-C17:0 CoA Isoheptadecanoyl-CoA → 1-isoheptadecanoyl-sn-glycerol 3-phosphate (15-methyl-hexadecanoyl, iso-C17) + CoA  (cytoplasm)
   Genes: ERR1022351.contigs.RAST.CDS.1996 and ERR1022351.contigs.RAST.CDS.2085

118. isoheptadecanoyl-1-acylglycerol-3-phosphate O-acyltransferase, EC 2.3.1.51
   1-isoheptadecanoyl-sn-glycerol 3-phosphate (15-methyl-hexadecanoyl, iso-C17) + fa11coa, Iso-C17:0 CoA Isoheptadecanoyl-CoA → CoA + 1,2-diisoheptadecanoyl-sn-glycerol 3-phosphate (15-methyl-hexadecanoyl, iso-C17)  (cytoplasm)
   Genes: ERR1022351.contigs.RAST.CDS.2127

119. isoheptadecanoyl-phosphatidate cytidylyltransferase, EC 2.7.7.41
   CTP + H+ + 1,2-diisoheptadecanoyl-sn-glycerol 3-phosphate (15-methyl-hexadecanoyl, iso-C17) → CDP-1,2-diisoheptadecanoylglycerol (15-methyl-hexadecanoyl, iso-C17) + Diphosphate  (cytoplasm)
   Genes: ERR1022351.contigs.RAST.CDS.697

120. isoheptadecanoyl-CDPdiacylglycerolsn-glycerol-3-phosphate 3-phosphatidyltransferase, EC 2.7.8.5
   CDP-1,2-diisoheptadecanoylglycerol (15-methyl-hexadecanoyl, iso-C17) + Glycerol 3-phosphate → CMP + H+ + Phosphatidylglycerophosphate (15-methyl-hexadecanoyl, iso-C17)  (cytoplasm)
   Genes: ERR1022351.contigs.RAST.CDS.1280 or ERR1022351.contigs.RAST.CDS.3443

121. isoheptadecanoyl-Phosphatidylglycerophosphate phosphohydrolase, EC 3.1.3.27
   H2O + Phosphatidylglycerophosphate (15-methyl-hexadecanoyl, iso-C17) → Phosphatidylglycerol (15-methyl-hexadecanoyl, iso-C17) + phosphate  (cytoplasm)
   Genes: ERR1022351.contigs.RAST.CDS.2666 or ERR1022351.contigs.RAST.CDS.3190

122. isoheptadecanoyl-CDPdiacylglycerol-serine O-phosphatidyltransferase, EC 2.7.8.8
   CDP-1,2-diisoheptadecanoylglycerol (15-methyl-hexadecanoyl, iso-C17) + L-serine → CMP + H+ + Phosphatidylserine (15-methyl-hexadecanoyl, iso-C17)  (cytoplasm)
   Genes: ERR1022351.contigs.RAST.CDS.636

123. isoheptadecanoyl-phosphatidylserine decarboxylase, EC 4.1.1.65
   H+ + Phosphatidylserine (15-methyl-hexadecanoyl, iso-C17) → CO2 + Phosphatidylethanolamine (15-methyl-hexadecanoyl, iso-C17)  (cytoplasm)
   Genes: ERR1022351.contigs.RAST.CDS.637

124. glycerol-3-phosphate cytidylyltransferase, EC 2.7.7.39
   CTP + Glycerol 3-phosphate + H+ → CDPglycerol + Diphosphate  (cytoplasm)

125. Glycerol-3-Phosphate Dehydrogenase (NAD), EC 1.1.1.94
   Glycerol 3-phosphate + NAD+ ⇌ Dihydroxyacetone phosphate + H+ + NADH  (cytoplasm)
   Genes: ERR1022351.contigs.RAST.CDS.455

126. Alkaline Phosphatase, EC 3.1.3.1
   Dihydroxyacetone phosphate + H2O → glycerone + phosphate  (cytoplasm)
   Genes: ERR1022351.contigs.RAST.CDS.2484

127. glycerol-3-phosphate dehydrogenase (NADP), EC 1.1.1.94
   Glycerol 3-phosphate + NADP+ → Dihydroxyacetone phosphate + H+ + NADPH  (cytoplasm)
   Genes: ERR1022351.contigs.RAST.CDS.455

128. Phosphatidylserine syntase (n-C14:0), EC 2.7.8.8
   CDP-1,2-ditetradecanoylglycerol + L-serine → CMP + H+ + phosphatidylserine (ditetradecanoyl, n-C14:0)  (cytoplasm)
   Genes: ERR1022351.contigs.RAST.CDS.636

129. Phosphatidylserine decarboxylase (n-C14:0), EC 4.1.1.65
   H+ + phosphatidylserine (ditetradecanoyl, n-C14:0) → CO2 + phosphatidylethanolamine (ditetradecanoyl, n-C14:0)  (cytoplasm)
   Genes: ERR1022351.contigs.RAST.CDS.637

130. Lysophospholipase L1 (2-acylglycerophosphoethanolamine, n-C12:0), EC 3.1.1.5
   1-Acyl-sn-glycero-3-phosphoethanolamine (n-C12:0) + H2O → laurate + sn-Glycero-3-phosphoethanolamine + H+  (cytoplasm)
   Genes: ERR1022351.contigs.RAST.CDS.2953

131. Lysophospholipase L1 (2-acylglycerophosphoethanolamine, n-C14:0), EC 3.1.1.5
   1-Acyl-sn-glycero-3-phosphoethanolamine (n-C14:0) + H2O → sn-Glycero-3-phosphoethanolamine + H+ + tetradecanoate (n-C14:0)  (cytoplasm)
   Genes: ERR1022351.contigs.RAST.CDS.2953

132. Lysophospholipase L1 (2-acylglycerophosphoethanolamine, n-C14:1), EC 3.1.1.5
   1-Acyl-sn-glycero-3-phosphoethanolamine (n-C14:1) + H2O → sn-Glycero-3-phosphoethanolamine + H+ + tetradecenoate (n-C14:1)  (cytoplasm)
   Genes: ERR1022351.contigs.RAST.CDS.2953

133. Lysophospholipase L1 (2-acylglycerophosphoethanolamine, n-C16:0), EC 3.1.1.5
   1-Acyl-sn-glycero-3-phosphoethanolamine (n-C16:0) + H2O → sn-Glycero-3-phosphoethanolamine + H+ + Hexadecanoate (n-C16:0)  (cytoplasm)
   Genes: ERR1022351.contigs.RAST.CDS.2953

134. Lysophospholipase L1 (2-acylglycerophosphoethanolamine, n-C16:1), EC 3.1.1.5
   1-Acyl-sn-glycero-3-phosphoethanolamine (n-C16:1) + H2O → sn-Glycero-3-phosphoethanolamine + H+ + Hexadecenoate (n-C16:1)  (cytoplasm)
   Genes: ERR1022351.contigs.RAST.CDS.2953

135. Lysophospholipase L1 (2-acylglycerophosphoethanolamine, n-C18:0), EC 3.1.1.5
   1-Acyl-sn-glycero-3-phosphoethanolamine (n-C18:0) + H2O → sn-Glycero-3-phosphoethanolamine + H+ + octadecanoate (n-C18:0)  (cytoplasm)
   Genes: ERR1022351.contigs.RAST.CDS.2953

136. Lysophospholipase L1 (2-acylglycerophosphoethanolamine, n-C18:1), EC 3.1.1.5
   1-Acyl-sn-glycero-3-phosphoethanolamine (n-C18:1) + H2O → sn-Glycero-3-phosphoethanolamine + H+ + octadecenoate (n-C18:1)  (cytoplasm)
   Genes: ERR1022351.contigs.RAST.CDS.2953

137. Lysophospholipase L1 (2-acylglycerophosphoglycerol, n-C12:0), EC 3.1.1.5
   1-Acyl-sn-glycero-3-phosphoglycerol (n-C12:0) + H2O → laurate + Glycerophosphoglycerol + H+  (cytoplasm)
   Genes: ERR1022351.contigs.RAST.CDS.2953

138. Lysophospholipase L1 (2-acylglycerophosphoglycerol, n-C14:0), EC 3.1.1.5
   1-Acyl-sn-glycero-3-phosphoglycerol (n-C14:0) + H2O → Glycerophosphoglycerol + H+ + tetradecanoate (n-C14:0)  (cytoplasm)
   Genes: ERR1022351.contigs.RAST.CDS.2953

139. Lysophospholipase L1 (2-acylglycerophosphoglycerol, n-C14:1), EC 3.1.1.5
   1-Acyl-sn-glycero-3-phosphoglycerol (n-C14:1) + H2O → Glycerophosphoglycerol + H+ + tetradecenoate (n-C14:1)  (cytoplasm)
   Genes: ERR1022351.contigs.RAST.CDS.2953

140. Lysophospholipase L1 (2-acylglycerophosphoglycerol, n-C16:0), EC 3.1.1.5
   1-Acyl-sn-glycero-3-phosphoglycerol (n-C16:0) + H2O → Glycerophosphoglycerol + H+ + Hexadecanoate (n-C16:0)  (cytoplasm)
   Genes: ERR1022351.contigs.RAST.CDS.2953

141. Lysophospholipase L1 (2-acylglycerophosphoglycerol, n-C16:1), EC 3.1.1.5
   1-Acyl-sn-glycero-3-phosphoglycerol (n-C16:1) + H2O → Glycerophosphoglycerol + H+ + Hexadecenoate (n-C16:1)  (cytoplasm)
   Genes: ERR1022351.contigs.RAST.CDS.2953

142. Lysophospholipase L1 (2-acylglycerophosphoglycerol, n-C18:0), EC 3.1.1.5
   1-Acyl-sn-glycero-3-phosphoglycerol (n-C18:0) + H2O → Glycerophosphoglycerol + H+ + octadecanoate (n-C18:0)  (cytoplasm)
   Genes: ERR1022351.contigs.RAST.CDS.2953

143. Lysophospholipase L1 (2-acylglycerophosphoglycerol, n-C18:1), EC 3.1.1.5
   1-Acyl-sn-glycero-3-phosphoglycerol (n-C18:1) + H2O → Glycerophosphoglycerol + H+ + octadecenoate (n-C18:1)  (cytoplasm)
   Genes: ERR1022351.contigs.RAST.CDS.2953

144. Lysophospholipase L2 (2-acylglycerophosphotidate, n-C12:0), EC 3.1.1.5
   2-dodecanoyl-sn-glycerol 3-phosphate + H2O → laurate + Glycerol 3-phosphate + 2 H+  (cytoplasm)
   Genes: ERR1022351.contigs.RAST.CDS.2953

145. Lysophospholipase L2 (2-acylglycerophosphotidate, n-C14:0), EC 3.1.1.5
   2-tetradecanoyl-sn-glycerol 3-phosphate + H2O → Glycerol 3-phosphate + 2 H+ + tetradecanoate (n-C14:0)  (cytoplasm)
   Genes: ERR1022351.contigs.RAST.CDS.2953

146. Lysophospholipase L2 (2-acylglycerophosphotidate, n-C14:1), EC 3.1.1.5
   2-tetradec-7-enoyl-sn-glycerol 3-phosphate + H2O → Glycerol 3-phosphate + 2 H+ + tetradecenoate (n-C14:1)  (cytoplasm)
   Genes: ERR1022351.contigs.RAST.CDS.2953

147. Lysophospholipase L2 (2-acylglycerophosphotidate, n-C16:0), EC 3.1.1.5
   2-hexadecanoyl-sn-glycerol 3-phosphate + H2O → Glycerol 3-phosphate + 2 H+ + Hexadecanoate (n-C16:0)  (cytoplasm)
   Genes: ERR1022351.contigs.RAST.CDS.2953

148. Lysophospholipase L2 (2-acylglycerophosphotidate, n-C16:1), EC 3.1.1.5
   2-hexadec-9-enoyl-sn-glycerol 3-phosphate + H2O → Glycerol 3-phosphate + 2 H+ + Hexadecenoate (n-C16:1)  (cytoplasm)
   Genes: ERR1022351.contigs.RAST.CDS.2953

149. Lysophospholipase L2 (2-acylglycerophosphotidate, n-C18:0), EC 3.1.1.5
   2-octadecanoyl-sn-glycerol 3-phosphate + H2O → Glycerol 3-phosphate + 2 H+ + octadecanoate (n-C18:0)  (cytoplasm)
   Genes: ERR1022351.contigs.RAST.CDS.2953

150. Lysophospholipase L2 (2-acylglycerophosphotidate, n-C18:1), EC 3.1.1.5
   2-octadec-11-enoyl-sn-glycerol 3-phosphate + H2O → Glycerol 3-phosphate + 2 H+ + octadecenoate (n-C18:1)  (cytoplasm)
   Genes: ERR1022351.contigs.RAST.CDS.2953

151. Lysophospholipase L2 (2-acylglycerophosphoethanolamine, n-C12:0), EC 3.1.1.5
   2-Acyl-sn-glycero-3-phosphoethanolamine (n-C12:0) + H2O → laurate + sn-Glycero-3-phosphoethanolamine + H+  (cytoplasm)
   Genes: ERR1022351.contigs.RAST.CDS.2953

152. Lysophospholipase L2 (2-acylglycerophosphoethanolamine, n-C14:0), EC 3.1.1.5
   2-Acyl-sn-glycero-3-phosphoethanolamine (n-C14:0) + H2O → sn-Glycero-3-phosphoethanolamine + H+ + tetradecanoate (n-C14:0)  (cytoplasm)
   Genes: ERR1022351.contigs.RAST.CDS.2953

153. Lysophospholipase L2 (2-acylglycerophosphoethanolamine, n-C14:1), EC 3.1.1.5
   2-Acyl-sn-glycero-3-phosphoethanolamine (n-C14:1) + H2O → sn-Glycero-3-phosphoethanolamine + H+ + tetradecenoate (n-C14:1)  (cytoplasm)
   Genes: ERR1022351.contigs.RAST.CDS.2953

154. Lysophospholipase L2 (2-acylglycerophosphoethanolamine, n-C16:0), EC 3.1.1.5
   2-Acyl-sn-glycero-3-phosphoethanolamine (n-C16:0) + H2O → sn-Glycero-3-phosphoethanolamine + H+ + Hexadecanoate (n-C16:0)  (cytoplasm)
   Genes: ERR1022351.contigs.RAST.CDS.2953

155. Lysophospholipase L2 (2-acylglycerophosphoethanolamine, n-C16:1), EC 3.1.1.5
   2-Acyl-sn-glycero-3-phosphoethanolamine (n-C16:1) + H2O → sn-Glycero-3-phosphoethanolamine + H+ + Hexadecenoate (n-C16:1)  (cytoplasm)
   Genes: ERR1022351.contigs.RAST.CDS.2953

156. Lysophospholipase L2 (2-acylglycerophosphoethanolamine, n-C18:0), EC 3.1.1.5
   2-Acyl-sn-glycero-3-phosphoethanolamine (n-C18:0) + H2O → sn-Glycero-3-phosphoethanolamine + H+ + octadecanoate (n-C18:0)  (cytoplasm)
   Genes: ERR1022351.contigs.RAST.CDS.2953

157. Lysophospholipase L2 (2-acylglycerophosphoethanolamine, n-C18:1), EC 3.1.1.5
   2-Acyl-sn-glycero-3-phosphoethanolamine (n-C18:1) + H2O → sn-Glycero-3-phosphoethanolamine + H+ + octadecenoate (n-C18:1)  (cytoplasm)
   Genes: ERR1022351.contigs.RAST.CDS.2953

158. Lysophospholipase L2 (2-acylglycerophosphoglycerol, n-C12:0), EC 3.1.1.5
   2-Acyl-sn-glycero-3-phosphoglycerol (n-C12:0) + H2O → laurate + Glycerophosphoglycerol + H+  (cytoplasm)
   Genes: ERR1022351.contigs.RAST.CDS.2953

159. Lysophospholipase L2 (2-acylglycerophosphoglycerol, n-C14:0), EC 3.1.1.5
   2-Acyl-sn-glycero-3-phosphoglycerol (n-C14:0) + H2O → Glycerophosphoglycerol + H+ + tetradecanoate (n-C14:0)  (cytoplasm)
   Genes: ERR1022351.contigs.RAST.CDS.2953

160. Lysophospholipase L2 (2-acylglycerophosphoglycerol, n-C14:1), EC 3.1.1.5
   2-Acyl-sn-glycero-3-phosphoglycerol (n-C14:1) + H2O → Glycerophosphoglycerol + H+ + tetradecenoate (n-C14:1)  (cytoplasm)
   Genes: ERR1022351.contigs.RAST.CDS.2953

161. Lysophospholipase L2 (2-acylglycerophosphoglycerol, n-C16:0), EC 3.1.1.5
   2-Acyl-sn-glycero-3-phosphoglycerol (n-C16:0) + H2O → Glycerophosphoglycerol + H+ + Hexadecanoate (n-C16:0)  (cytoplasm)
   Genes: ERR1022351.contigs.RAST.CDS.2953

162. Lysophospholipase L2 (2-acylglycerophosphoglycerol, n-C16:1), EC 3.1.1.5
   2-Acyl-sn-glycero-3-phosphoglycerol (n-C16:1) + H2O → Glycerophosphoglycerol + H+ + Hexadecenoate (n-C16:1)  (cytoplasm)
   Genes: ERR1022351.contigs.RAST.CDS.2953

163. Lysophospholipase L2 (2-acylglycerophosphoglycerol, n-C18:0), EC 3.1.1.5
   2-Acyl-sn-glycero-3-phosphoglycerol (n-C18:0) + H2O → Glycerophosphoglycerol + H+ + octadecanoate (n-C18:0)  (cytoplasm)
   Genes: ERR1022351.contigs.RAST.CDS.2953

164. Lysophospholipase L2 (2-acylglycerophosphoglycerol, n-C18:1), EC 3.1.1.5
   2-Acyl-sn-glycero-3-phosphoglycerol (n-C18:1) + H2O → Glycerophosphoglycerol + H+ + octadecenoate (n-C18:1)  (cytoplasm)
   Genes: ERR1022351.contigs.RAST.CDS.2953